# Phenylpropanoid biosynthesis - Elaeis guineensis (African oil palm)
KEGG pathway egu00940
Organism: Elaeis guineensis (African oil palm) (Eukaryotes > Plants > Monocots > Palm family)
The steps and any description are KEGG's general ones. This genome's genes are matched to them by orthology.
Class: Metabolism > Biosynthesis of other secondary metabolites

## Monolignol biosynthesis, phenylalanine/tyrosine => monolignol (module M00039, complete in this genome)
1) L-Phenylalanine => trans-Cinnamate. L-Phenylalanine <=> trans-Cinnamate + Ammonia (R00697, EC 4.3.1.24). Catalysed by phenylalanine ammonia-lyase: 105033424, 105035781, 105041875, 105054501, 105055673.
2) trans-Cinnamate => 4-Coumarate. trans-Cinnamate + [Reduced NADPH---hemoprotein reductase] + Oxygen <=> 4-Coumarate + [Oxidized NADPH---hemoprotein reductase] + H2O (R02253, EC 1.14.14.91). Catalysed by trans-cinnamate 4-monooxygenase: 105044830, 105045995, 105049276, 105050451, 105052309, 105057212.
3) New starting compound: L-Tyrosine => 4-Coumarate. Reaction R00737. No gene is listed for this step.
4) 4-Coumarate => p-Coumaroyl-CoA. ATP + 4-Coumarate + CoA <=> AMP + Diphosphate + p-Coumaroyl-CoA (R01616, EC 6.2.1.12). Catalysed by 4-coumarate--CoA ligase: 105038663, 105039259, 105039619, 105042958, 105044100, 105048835, 105049351, 105050370, 105053813, 109506240, 140851637, 140851749.
5) p-Coumaroyl-CoA => 4-Hydroxycinnamyl aldehyde. 4-Hydroxycinnamyl aldehyde + CoA + NADP+ <=> p-Coumaroyl-CoA + NADPH + H+ (R01615, EC 1.2.1.44). Catalysed by cinnamoyl-CoA reductase: 105032902, 105032903, 105034771, 105036005, 105050729, 105060184.
6) 4-Hydroxycinnamyl aldehyde => 4-Coumaryl alcohol. 4-Hydroxycinnamyl aldehyde + NADPH + H+ <=> 4-Coumaryl alcohol + NADP+ (R07437, EC 1.1.1.195). Catalysed by cinnamyl-alcohol dehydrogenase: 105043276, 105044021, 105052938, 105054382, 105054383, 105061001, 140852546.
7) From the product of step 4: p-Coumaroyl-CoA => 4-Coumaroylshikimate. p-Coumaroyl-CoA + Shikimate <=> CoA + 4-Coumaroylshikimate (R02416, EC 2.3.1.133). Catalysed by shikimate O-hydroxycinnamoyltransferase: 105037012, 105037184, 105060153, 105060154, 140853465, 140854846, 140854847.
8) 4-Coumaroylshikimate => 5-O-Caffeoylshikimic acid. 4-Coumaroylshikimate + [Reduced NADPH---hemoprotein reductase] + Oxygen <=> 5-O-Caffeoylshikimic acid + [Oxidized NADPH---hemoprotein reductase] + H2O (R06582, EC 1.14.14.96). Catalysed by 5-O-(4-coumaroyl)-D-quinate 3'-monooxygenase: 105033349, 105052441.
9) 5-O-Caffeoylshikimic acid => Caffeoyl-CoA. 5-O-Caffeoylshikimic acid + CoA <=> Caffeoyl-CoA + Shikimate (R07433, EC 2.3.1.133). Catalysed by shikimate O-hydroxycinnamoyltransferase: 105037012, 105037184, 105060153, 105060154, 140853465, 140854846, 140854847.
10) Caffeoyl-CoA => Feruloyl-CoA. S-Adenosyl-L-methionine + Caffeoyl-CoA <=> S-Adenosyl-L-homocysteine + Feruloyl-CoA (R01942, EC 2.1.1.104). Catalysed by caffeoyl-CoA O-methyltransferase: 105032439, 105050332, 105051169, 105051171, 105051182, 140851598, 140852054.
11) Feruloyl-CoA => Coniferyl aldehyde. Coniferyl aldehyde + CoA + NADP+ <=> Feruloyl-CoA + NADPH + H+ (R02193, EC 1.2.1.44). Catalysed by cinnamoyl-CoA reductase: 105032902, 105032903, 105034771, 105036005, 105050729, 105060184.
12) Coniferyl aldehyde => Coniferyl alcohol. Coniferyl alcohol + NADP+ <=> Coniferyl aldehyde + NADPH + H+ (R02593, EC 1.1.1.195). Catalysed by cinnamyl-alcohol dehydrogenase: 105043276, 105044021, 105052938, 105054382, 105054383, 105061001, 140852546.
13) From the product of step 11: Coniferyl aldehyde => 5-Hydroxyconiferaldehyde. Coniferyl aldehyde + NADPH + H+ + Oxygen <=> 5-Hydroxyconiferaldehyde + NADP+ + H2O (R06572, EC 1.14.13.-). Catalysed by ferulate-5-hydroxylase: 105043509, 105054060.
14) 5-Hydroxyconiferaldehyde => Sinapoyl aldehyde. 5-Hydroxyconiferaldehyde + S-Adenosyl-L-methionine <=> Sinapoyl aldehyde + S-Adenosyl-L-homocysteine (R06576, EC 2.1.1.68). Catalysed by caffeic acid 3-O-methyltransferase / acetylserotonin O-methyltransferase / flavone 3'-O-methyltransferase: 105037617, 105042923, 105054950, 105054951, 105054994.
15) Sinapoyl aldehyde => Sinapyl alcohol. Sinapyl alcohol + NADP+ <=> Sinapoyl aldehyde + NADPH + H+ (R03918, EC 1.1.1.195). Catalysed by cinnamyl-alcohol dehydrogenase: 105043276, 105044021, 105052938, 105054382, 105054383, 105061001, 140852546.

## Further reactions
* trans-Cinnamate => Cinnamoyl-CoA. ATP + trans-Cinnamate + CoA <=> AMP + Diphosphate + Cinnamoyl-CoA (R02255, EC 6.2.1.12). Catalysed by 4-coumarate--CoA ligase: 105038663, 105039259, 105039619, 105042958, 105044100, 105048835, 105049351, 105050370, 105053813, 109506240, 140851637, 140851749.
* Cinnamoyl-CoA => Cinnamaldehyde. Cinnamaldehyde + CoA + NADP+ <=> Cinnamoyl-CoA + NADPH + H+ (R02506, EC 1.2.1.44). Catalysed by cinnamoyl-CoA reductase: 105032902, 105032903, 105034771, 105036005, 105050729, 105060184.
* Cinnamoyl-CoA => p-Coumaroyl-CoA. Cinnamoyl-CoA + [Reduced NADPH---hemoprotein reductase] + Oxygen <=> p-Coumaroyl-CoA + [Oxidized NADPH---hemoprotein reductase] + H2O (R08815, EC 1.14.14.91). Catalysed by trans-cinnamate 4-monooxygenase: 105044830, 105045995, 105049276, 105050451, 105052309, 105057212.
* p-Coumaroyl-CoA => p-Coumaroyl quinic acid. p-Coumaroyl-CoA + Quinate <=> CoA + p-Coumaroyl quinic acid (R07432, EC 2.3.1.133). Catalysed by shikimate O-hydroxycinnamoyltransferase: 105037012, 105037184, 105060153, 105060154, 140853465, 140854846, 140854847.
* p-Coumaroyl quinic acid => Chlorogenate. p-Coumaroyl quinic acid + [Reduced NADPH---hemoprotein reductase] + Oxygen <=> Chlorogenate + [Oxidized NADPH---hemoprotein reductase] + H2O (R04342, EC 1.14.14.96). Catalysed by 5-O-(4-coumaroyl)-D-quinate 3'-monooxygenase: 105033349, 105052441.
* Chlorogenate => Caffeoyl-CoA. Caffeoyl-CoA + Quinate <=> CoA + Chlorogenate (R01945, EC 2.3.1.133). Catalysed by shikimate O-hydroxycinnamoyltransferase: 105037012, 105037184, 105060153, 105060154, 140853465, 140854846, 140854847.
* Caffeoyl-CoA => Caffeic aldehyde. Caffeic aldehyde + CoA + NADP+ <=> Caffeoyl-CoA + NADPH + H+ (R01941, EC 1.2.1.44). Catalysed by cinnamoyl-CoA reductase: 105032902, 105032903, 105034771, 105036005, 105050729, 105060184.
* Caffeic aldehyde => Caffeyl alcohol. Caffeic aldehyde + NADPH + H+ <=> Caffeyl alcohol + NADP+ (R06571, EC 1.1.1.195). Catalysed by cinnamyl-alcohol dehydrogenase: 105043276, 105044021, 105052938, 105054382, 105054383, 105061001, 140852546.
* Caffeyl alcohol => Coniferyl alcohol. Caffeyl alcohol + S-Adenosyl-L-methionine <=> Coniferyl alcohol + S-Adenosyl-L-homocysteine (R06575, EC 2.1.1.68). Catalysed by caffeic acid 3-O-methyltransferase / acetylserotonin O-methyltransferase / flavone 3'-O-methyltransferase: 105037617, 105042923, 105054950, 105054951, 105054994.
* Coniferyl alcohol <=> Guaiacyl lignin (R02596, EC 1.11.1.7). Catalysed by peroxidase: 105032523, 105032877, 105033254, 105033308, 105033318, 105034583, 105034681, 105034682, 105035917, 105036233, 105036889, 105037124, 105037730, 105039154, 105039378, 105039556, 105040157, 105040594, 105040595, 105040597, 105040598, 105042952, 105043191, 105043250, 105043251, 105043889, 105044629, 105044783, 105044786, 105044787, 105044789, 105044940, 105044941, 105044943, 105045085, 105045942, 105046888, 105047025, 105047112, 105048152, 105049037, 105049726, 105049808, 105049894, 105050289, 105051742, 105052133, 105052142, 105052151, 105052267, 105052269, 105052647, 105054323, 105054919, 105055124, 105055428, 105055531, 105056224, 105056486, 105056778, 105057181, 105057296, 105057368, 105058444, 105058658, 105059657, 105059759, 109506020, 109506113, 140852142, 140852148, 140852151, 140854025, 140854048, 140854152, 140855444, 140855732, 140856901, 140857770, 140857771, 140858086, 140858087; peroxiredoxin 6: 105044939, 105055094.
* Coniferyl alcohol => 5-Hydroxyconiferyl alcohol. Coniferyl alcohol + NADPH + H+ + Oxygen <=> 5-Hydroxyconiferyl alcohol + NADP+ + H2O (R06573, EC 1.14.13.-). Catalysed by ferulate-5-hydroxylase: 105043509, 105054060.
* 5-Hydroxyconiferyl alcohol => Sinapyl alcohol. 5-Hydroxyconiferyl alcohol + S-Adenosyl-L-methionine <=> Sinapyl alcohol + S-Adenosyl-L-homocysteine (R06577, EC 2.1.1.68). Catalysed by caffeic acid 3-O-methyltransferase / acetylserotonin O-methyltransferase / flavone 3'-O-methyltransferase: 105037617, 105042923, 105054950, 105054951, 105054994.
* Sinapyl alcohol <=> Syringyl lignin (R03919, EC 1.11.1.7). Catalysed by peroxidase: 105032523, 105032877, 105033254, 105033308, 105033318, 105034583, 105034681, 105034682, 105035917, 105036233, 105036889, 105037124, 105037730, 105039154, 105039378, 105039556, 105040157, 105040594, 105040595, 105040597, 105040598, 105042952, 105043191, 105043250, 105043251, 105043889, 105044629, 105044783, 105044786, 105044787, 105044789, 105044940, 105044941, 105044943, 105045085, 105045942, 105046888, 105047025, 105047112, 105048152, 105049037, 105049726, 105049808, 105049894, 105050289, 105051742, 105052133, 105052142, 105052151, 105052267, 105052269, 105052647, 105054323, 105054919, 105055124, 105055428, 105055531, 105056224, 105056486, 105056778, 105057181, 105057296, 105057368, 105058444, 105058658, 105059657, 105059759, 109506020, 109506113, 140852142, 140852148, 140852151, 140854025, 140854048, 140854152, 140855444, 140855732, 140856901, 140857770, 140857771, 140858086, 140858087; peroxiredoxin 6: 105044939, 105055094.
* 5-Hydroxyconiferyl alcohol <=> 5-Hydroxy-guaiacyl lignin (R07443, EC 1.11.1.7). Catalysed by peroxidase: 105032523, 105032877, 105033254, 105033308, 105033318, 105034583, 105034681, 105034682, 105035917, 105036233, 105036889, 105037124, 105037730, 105039154, 105039378, 105039556, 105040157, 105040594, 105040595, 105040597, 105040598, 105042952, 105043191, 105043250, 105043251, 105043889, 105044629, 105044783, 105044786, 105044787, 105044789, 105044940, 105044941, 105044943, 105045085, 105045942, 105046888, 105047025, 105047112, 105048152, 105049037, 105049726, 105049808, 105049894, 105050289, 105051742, 105052133, 105052142, 105052151, 105052267, 105052269, 105052647, 105054323, 105054919, 105055124, 105055428, 105055531, 105056224, 105056486, 105056778, 105057181, 105057296, 105057368, 105058444, 105058658, 105059657, 105059759, 109506020, 109506113, 140852142, 140852148, 140852151, 140854025, 140854048, 140854152, 140855444, 140855732, 140856901, 140857770, 140857771, 140858086, 140858087; peroxiredoxin 6: 105044939, 105055094.
* Caffeic aldehyde => Coniferyl aldehyde. Caffeic aldehyde + S-Adenosyl-L-methionine <=> Coniferyl aldehyde + S-Adenosyl-L-homocysteine (R06574, EC 2.1.1.68). Catalysed by caffeic acid 3-O-methyltransferase / acetylserotonin O-methyltransferase / flavone 3'-O-methyltransferase: 105037617, 105042923, 105054950, 105054951, 105054994.
* Coniferyl aldehyde => Ferulate. Coniferyl aldehyde + H2O + NAD+ <=> Ferulate + NADH + H+ (R05700, EC 1.2.1.68). Catalysed by coniferyl-aldehyde dehydrogenase: 105047732, 105048426, 105048511, 105048589.
* Ferulate => Feruloyl-CoA. ATP + Ferulate + CoA <=> AMP + Diphosphate + Feruloyl-CoA (R02194, EC 6.2.1.12). Catalysed by 4-coumarate--CoA ligase: 105038663, 105039259, 105039619, 105042958, 105044100, 105048835, 105049351, 105050370, 105053813, 109506240, 140851637, 140851749.
* 5-Hydroxyferuloyl-CoA => 5-Hydroxyconiferaldehyde. 5-Hydroxyferuloyl-CoA + NADPH + H+ <=> 5-Hydroxyconiferaldehyde + CoA + NADP+ (R06569, EC 1.2.1.44). Catalysed by cinnamoyl-CoA reductase: 105032902, 105032903, 105034771, 105036005, 105050729, 105060184.
* 5-Hydroxyconiferaldehyde => 5-Hydroxyconiferyl alcohol. 5-Hydroxyconiferaldehyde + NADPH + H+ <=> 5-Hydroxyconiferyl alcohol + NADP+ (R06570, EC 1.1.1.195). Catalysed by cinnamyl-alcohol dehydrogenase: 105043276, 105044021, 105052938, 105054382, 105054383, 105061001, 140852546.
* 5-Hydroxyferuloyl-CoA => Sinapoyl-CoA. 5-Hydroxyferuloyl-CoA + S-Adenosyl-L-methionine <=> Sinapoyl-CoA + S-Adenosyl-L-homocysteine (R06578, EC 2.1.1.104). Catalysed by caffeoyl-CoA O-methyltransferase: 105032439, 105050332, 105051169, 105051171, 105051182, 140851598, 140852054.
* Sinapoyl-CoA => Sinapoyl aldehyde. Sinapoyl aldehyde + CoA + NADP+ <=> Sinapoyl-CoA + NADPH + H+ (R02220, EC 1.2.1.44). Catalysed by cinnamoyl-CoA reductase: 105032902, 105032903, 105034771, 105036005, 105050729, 105060184.
* Sinapoyl aldehyde => Sinapate. Sinapoyl aldehyde + NAD+ + H2O <=> Sinapate + NADH + H+ (R07441, EC 1.2.1.68). Catalysed by coniferyl-aldehyde dehydrogenase: 105047732, 105048426, 105048511, 105048589.
* Sinapate => Sinapoyl-CoA. ATP + Sinapate + CoA <=> AMP + Diphosphate + Sinapoyl-CoA (R02221, EC 6.2.1.12). Catalysed by 4-coumarate--CoA ligase: 105038663, 105039259, 105039619, 105042958, 105044100, 105048835, 105049351, 105050370, 105053813, 109506240, 140851637, 140851749.
* Sinapoyl aldehyde => Sinapate. Sinapoyl aldehyde + NADP+ + H2O <=> Sinapate + NADPH + H+ (R07442, EC 1.2.1.68). Catalysed by coniferyl-aldehyde dehydrogenase: 105047732, 105048426, 105048511, 105048589.
* Ferulate => 5-Hydroxyferulic acid. Ferulate + NADPH + H+ + Oxygen <=> 5-Hydroxyferulic acid + NADP+ + H2O (R07440, EC 1.14.13.-). Catalysed by ferulate-5-hydroxylase: 105043509, 105054060.
* 5-Hydroxyferulic acid => Sinapate. S-Adenosyl-L-methionine + 5-Hydroxyferulic acid <=> S-Adenosyl-L-homocysteine + Sinapate (R02379, EC 2.1.1.68). Catalysed by caffeic acid 3-O-methyltransferase / acetylserotonin O-methyltransferase / flavone 3'-O-methyltransferase: 105037617, 105042923, 105054950, 105054951, 105054994.
* 5-Hydroxyferulic acid => 5-Hydroxyferuloyl-CoA. 5-Hydroxyferulic acid + CoA + ATP <=> 5-Hydroxyferuloyl-CoA + AMP + Diphosphate (R06583, EC 6.2.1.12). Catalysed by 4-coumarate--CoA ligase: 105038663, 105039259, 105039619, 105042958, 105044100, 105048835, 105049351, 105050370, 105053813, 109506240, 140851637, 140851749.
* Coniferyl aldehyde => Ferulate. Coniferyl aldehyde + H2O + NADP+ <=> Ferulate + NADPH + H+ (R05701, EC 1.2.1.68). Catalysed by coniferyl-aldehyde dehydrogenase: 105047732, 105048426, 105048511, 105048589.
* Caffeate => Caffeoyl-CoA. ATP + Caffeate + CoA <=> AMP + Diphosphate + Caffeoyl-CoA (R01943, EC 6.2.1.12). Catalysed by 4-coumarate--CoA ligase: 105038663, 105039259, 105039619, 105042958, 105044100, 105048835, 105049351, 105050370, 105053813, 109506240, 140851637, 140851749.
* Caffeate => Ferulate. S-Adenosyl-L-methionine + Caffeate <=> S-Adenosyl-L-homocysteine + Ferulate (R03366, EC 2.1.1.68). Catalysed by caffeic acid 3-O-methyltransferase / acetylserotonin O-methyltransferase / flavone 3'-O-methyltransferase: 105037617, 105042923, 105054950, 105054951, 105054994.
* 4-Coumaryl alcohol <=> p-Hydroxyphenyl lignin (R04007, EC 1.11.1.7). Catalysed by peroxidase: 105032523, 105032877, 105033254, 105033308, 105033318, 105034583, 105034681, 105034682, 105035917, 105036233, 105036889, 105037124, 105037730, 105039154, 105039378, 105039556, 105040157, 105040594, 105040595, 105040597, 105040598, 105042952, 105043191, 105043250, 105043251, 105043889, 105044629, 105044783, 105044786, 105044787, 105044789, 105044940, 105044941, 105044943, 105045085, 105045942, 105046888, 105047025, 105047112, 105048152, 105049037, 105049726, 105049808, 105049894, 105050289, 105051742, 105052133, 105052142, 105052151, 105052267, 105052269, 105052647, 105054323, 105054919, 105055124, 105055428, 105055531, 105056224, 105056486, 105056778, 105057181, 105057296, 105057368, 105058444, 105058658, 105059657, 105059759, 109506020, 109506113, 140852142, 140852148, 140852151, 140854025, 140854048, 140854152, 140855444, 140855732, 140856901, 140857770, 140857771, 140858086, 140858087; peroxiredoxin 6: 105044939, 105055094.
* 5-O-Caffeoylshikimic acid => Caffeate. 5-O-Caffeoylshikimic acid + H2O <=> Caffeate + Shikimate (R10701, EC 3.1.1.-). Catalysed by caffeoylshikimate esterase: 105034148, 105034149, 105035687, 105041212, 105045187, 105045747, 105045749, 105047856.

## Modules complete in this genome
* Flavanone biosynthesis, phenylalanine => naringenin (M00137)
* Monolignol biosynthesis, phenylalanine/tyrosine => monolignol (M00039)
